Curtobacterium pomorum KT1
==========================

Carbohydrate-active enzymes of this genome, by CAZy family (locus or protein name [GenBank protein]).
Taxonomy ID: 3372858
Lineage: cellular organisms; Bacteria; Bacillati; Actinomycetota; Actinomycetes; Micrococcales; Microbacteriaceae; Curtobacterium
Glycoside Hydrolases (GH) in 69 proteins; GlycosylTransferases (GT) in 62 proteins; Polysaccharide Lyases (PL) in 1 proteins; Carbohydrate Esterases (CE) in 4 proteins; Carbohydrate-Binding Modules (CBM) in 10 proteins

GH1 (2): ACGH48_02390 [XJU96223.1]; ACGH48_18560 [XJU94302.1]
GH2 (4): ACGH48_07400 [XJU95758.1]; ACGH48_16170 [XJU93838.1]; ACGH48_02510 [XJU94829.1]; ACGH48_02320 [XJU96222.1]
GH3 (3): ACGH48_03420 [XJU95006.1]; ACGH48_15930 [XJU93800.1]; ACGH48_04380 [XJU95187.1]
GH4 (2): ACGH48_05455 [XJU95394.1]; ACGH48_07145 (MelA) [XJU95710.1]
GH5 (2): ACGH48_03395 [XJU95001.1]; ACGH48_05935 [XJU95483.1]
GH6 (2): ACGH48_06635 [XJU95615.1]; ACGH48_12590 [XJU93165.1]
GH8 (1): ACGH48_05620 [XJU95425.1]
GH13 (6): ACGH48_14655 [XJU93552.1]; ACGH48_11660 [XJU92992.1]; ACGH48_10430 (TreS) [XJU92761.1]; ACGH48_01825 [XJU94700.1]; ACGH48_05640 (TreY) [XJU95429.1]; ACGH48_14355 [XJU93493.1]
GH15 (2): ACGH48_01770 [XJU94690.1]; ACGH48_08265 [XJU95927.1]
GH16 (2): ACGH48_01290 [XJU94594.1]; ACGH48_12115 [XJU93077.1]
GH18 (2): ACGH48_05945 [XJU95485.1]; ACGH48_04420 [XJU95195.1]
GH20 (2): ACGH48_02595 [XJU94846.1]; ACGH48_15810 [XJU93776.1]
GH25 (1): ACGH48_12625 [XJU93172.1]
GH26 (1): ACGH48_09095 [XJU96084.1]
GH29 (2): ACGH48_16360 [XJU93875.1]; ACGH48_03865 [XJU95088.1]
GH31 (1): ACGH48_07110 [XJU95704.1]
GH35 (1): ACGH48_14685 [XJU93558.1]
GH36 (2): ACGH48_07395 [XJU95757.1]; ACGH48_07430 [XJU95764.1]
GH38 (2): ACGH48_05940 [XJU95484.1]; ACGH48_17050 [XJU94009.1]
GH42 (1): ACGH48_07390 [XJU95756.1]
GH43 (1): ACGH48_07255 [XJU95732.1]
GH51 (1): ACGH48_14710 [XJU93563.1]
GH55 (1): ACGH48_01295 [XJU94595.1]
GH65 (1): ACGH48_17985 [XJU94190.1]
GH78 (1): ACGH48_14290 [XJU93481.1]
GH92 (2): ACGH48_18110 [XJU94215.1]; ACGH48_16970 [XJU93993.1]
GH93+CBM35 (1): ACGH48_18555 [XJU94301.1]
GH114 (1): ACGH48_17840 [XJU94164.1]
GH125 (1): ACGH48_03425 [XJU95007.1]
GH127 (1): ACGH48_14615 [XJU93544.1]
GH170 (1): ACGH48_07525 [XJU95783.1]
GH184 (2): ACGH48_07685 [XJU95814.1]; ACGH48_06295 [XJU95550.1]
GHnc (6): ACGH48_14315 [XJU93485.1]; ACGH48_12925 [XJU93229.1]; ACGH48_04185 (OpgC) [XJU95149.1]; ACGH48_12575 [XJU93163.1]; ACGH48_15735 [XJU93761.1]; ACGH48_13855 [XJU93395.1]
GHnc+CBM50 (1): ACGH48_01440 [XJU94624.1]
GT2 (21): ACGH48_03450 [XJU95012.1]; ACGH48_15440 [XJU93704.1]; ACGH48_12480 [XJU93144.1]; ACGH48_08125 [XJU95901.1]; ACGH48_05295 [XJU95364.1]; ACGH48_12525 [XJU93153.1]; ACGH48_01625 [XJU94661.1]; ACGH48_12130 [XJU93080.1]; ACGH48_12135 [XJU93081.1]; ACGH48_08205 [XJU95917.1]; ACGH48_08170 [XJU95910.1]; ACGH48_05630 [XJU95427.1]; ACGH48_04175 [XJU96236.1]; ACGH48_12515 [XJU93151.1]; ACGH48_12545 [XJU93157.1]; ACGH48_14485 [XJU93518.1]; ACGH48_09090 [XJU96083.1]; ACGH48_12090 [XJU93072.1]; ACGH48_05605 [XJU95422.1]; ACGH48_12085 [XJU93071.1]; ACGH48_02910 [XJU94907.1]
GT2+GT2 (1): ACGH48_08200 [XJU95916.1]
GT2+GTnc (1): ACGH48_12485 [XJU93145.1]
GT4 (16): ACGH48_12110 [XJU93076.1]; ACGH48_02415 (fragment) [XJU94811.1]; ACGH48_12635 [XJU93174.1]; ACGH48_12765 [XJU93200.1]; ACGH48_08130 [XJU95902.1]; ACGH48_10420 [XJU96161.1]; ACGH48_08210 [XJU95918.1]; ACGH48_09935 [XJU92667.1]; ACGH48_02420 [XJU94812.1]; ACGH48_08555 [XJU95981.1]; ACGH48_12520 [XJU93152.1]; ACGH48_10450 (GlgA) [XJU92765.1]; ACGH48_02405 [XJU94809.1]; ACGH48_12570 [XJU93162.1]; ACGH48_02900 [XJU96226.1]; ACGH48_07705 [XJU95818.1]
GT9 (3): ACGH48_09915 [XJU92664.1]; ACGH48_09955 [XJU92671.1]; ACGH48_09945 [XJU92669.1]
GT20 (1): ACGH48_12235 (OtsA) [XJU93097.1]
GT28 (1): ACGH48_08060 [XJU95889.1]
GT39 (1): ACGH48_15280 [XJU93672.1]
GT51 (3): ACGH48_05400 [XJU95383.1]; ACGH48_14755 [XJU93572.1]; ACGH48_12995 [XJU93242.1]
GT81 (1): ACGH48_07060 [XJU95694.1]
GT83 (1): ACGH48_15220 [XJU93661.1]
GT119 (2): ACGH48_00095 [XJU94366.1]; ACGH48_08055 (FtsW) [XJU95888.1]
GTnc (9): ACGH48_12445 [XJU93137.1]; ACGH48_12585 (fragment) [XJU93164.1]; ACGH48_08175 [XJU95911.1]; ACGH48_12125 [XJU93079.1]; ACGH48_13190 [XJU93277.1]; ACGH48_12100 [XJU93074.1]; ACGH48_09940 [XJU92668.1]; ACGH48_02905 [XJU94906.1]; ACGH48_05305 [XJU95366.1]
PLnc (1): ACGH48_08155 [XJU95907.1]
CE7 (1): ACGH48_04450 [XJU95201.1]
CE9 (2): ACGH48_18180 (NagA) [XJU94229.1]; ACGH48_16930 (NagA) [XJU93985.1]
CE14 (1): ACGH48_04705 (McA) [XJU95250.1]
CBM5+GH18 (1): ACGH48_05165 [XJU95340.1]
CBM48+GH13 (5): ACGH48_11655 [XJU92991.1]; ACGH48_11665 (GlgB) [XJU92993.1]; ACGH48_02845 (GlgX) [XJU94896.1]; ACGH48_05635 (TreZ) [XJU95428.1]; ACGH48_05645 (GlgX) [XJU95430.1]
CBM50 (1): ACGH48_06815 [XJU95648.1]
CBM50+CBM50+CBM50+GH184 (1): ACGH48_07995 [XJU95876.1]